A KEGG organism pathway
Organism: Spirosoma radiotolerans (Prokaryotes > Bacteria > Bacteroidota > Spirosoma)
Derived from the reference map by orthology, which does not show that the pathway is active here.
Only part of this genome's gene assignments is listed here.

## Reaction sequence 1
Step 1: Uracil <=> 5,6-Dihydrouracil. 5,6-Dihydrouracil + NAD+ <=> Uracil + NADH + H+ (R00977, EC 1.3.1.1). Catalysed by dihydropyrimidine dehydrogenase (NAD+) subunit PreT: SD10_12065; dihydropyrimidine dehydrogenase (NAD+) subunit PreA: SD10_12070.
Step 2: 5,6-Dihydrouracil <=> 3-Ureidopropionate. 5,6-Dihydrouracil + H2O <=> 3-Ureidopropionate (R02269, EC 3.5.2.2). Catalysed by dihydropyrimidinase: SD10_12050.
Step 3: 3-Ureidopropionate <=> beta-Alanine. 3-Ureidopropionate + H2O <=> beta-Alanine + CO2 + Ammonia (R00905, EC 3.5.1.6). Catalysed by beta-ureidopropionase: SD10_12055.
Step 4: New starting compound: Thymine => (R)-5,6-Dihydrothymine. (R)-5,6-Dihydrothymine + NAD+ <=> Thymine + NADH + H+ (R11026, EC 1.3.1.1). Catalysed by dihydropyrimidine dehydrogenase (NAD+) subunit PreT: SD10_12065; dihydropyrimidine dehydrogenase (NAD+) subunit PreA: SD10_12070.
Step 5: (R)-5,6-Dihydrothymine => (R)-3-Ureidoisobutyrate. (R)-5,6-Dihydrothymine + H2O <=> (R)-3-Ureidoisobutyrate (R03055, EC 3.5.2.2). Catalysed by dihydropyrimidinase: SD10_12050.
Step 6: (R)-3-Ureidoisobutyrate => (R)-3-Amino-2-methylpropanoate. (R)-3-Ureidoisobutyrate + H2O <=> (R)-3-Amino-2-methylpropanoate + CO2 + Ammonia (R04666, EC 3.5.1.6). Catalysed by beta-ureidopropionase: SD10_12055.

## Further reactions
Propenoyl-CoA <=> 3-Hydroxypropionyl-CoA. 3-Hydroxypropionyl-CoA <=> Propenoyl-CoA + H2O (R03045, EC 4.2.1.17). Catalysed by 3-hydroxyacyl-CoA dehydrogenase / enoyl-CoA hydratase / 3-hydroxybutyryl-CoA epimerase: SD10_01220.
3-Oxopropanoate => Acetyl-CoA. 3-Oxopropanoate + CoA + NAD+ <=> Acetyl-CoA + CO2 + NADH + H+ (R00705, EC 1.2.1.18, 1.2.1.27). Catalysed by malonate-semialdehyde dehydrogenase (acetylating) / methylmalonate-semialdehyde dehydrogenase: SD10_12030.
3-Oxopropanoate => Acetyl-CoA. 3-Oxopropanoate + CoA + NADP+ <=> Acetyl-CoA + CO2 + NADPH + H+ (R00706, EC 1.2.1.18). Catalysed by malonate-semialdehyde dehydrogenase (acetylating) / methylmalonate-semialdehyde dehydrogenase: SD10_12030.
beta-Alanine <=> 3-Oxopropanoate. beta-Alanine + 2-Oxoglutarate <=> 3-Oxopropanoate + L-Glutamate (R00908, EC 2.6.1.55). Catalysed by taurine---2-oxoglutarate transaminase: SD10_12035.
beta-Alanine => Pantothenate. ATP + (R)-Pantoate + beta-Alanine <=> AMP + Diphosphate + Pantothenate (R02473, EC 6.3.2.1). Catalysed by pantoate--beta-alanine ligase: SD10_24060.
L-Aspartate => beta-Alanine. L-Aspartate <=> beta-Alanine + CO2 (R00489, EC 4.1.1.11). Catalysed by aspartate 1-decarboxylase: SD10_19380.
3-Aminopropanal => beta-Alanine. 3-Aminopropanal + NAD+ + H2O <=> beta-Alanine + NADH + H+ (R00904, EC 1.2.1.3). Catalysed by aldehyde dehydrogenase (NAD+): SD10_11145.
4-Aminobutyraldehyde => 4-Aminobutanoate. 4-Aminobutyraldehyde + NAD+ + H2O <=> 4-Aminobutanoate + NADH + H+ (R02549, EC 1.2.1.3). Catalysed by aldehyde dehydrogenase (NAD+): SD10_11145.

Name of this pathway: beta-Alanine metabolism - Spirosoma radiotolerans
KEGG pathway srd00410
Class: Metabolism > Metabolism of other amino acids

## Modules complete in this genome
Pyrimidine degradation, uracil => beta-alanine, thymine => 3-aminoisobutanoate (M00046)
